AGORA2 Helicobacter apodemus SCJK1, a genome-scale metabolic model of Helicobacter apodemus SCJK1: subsystems with one or two reactions
Reactions are grouped by the subsystem they have in other AGORA2 strains.

- 5-amino-1-(5-phospho-D-ribosyl)imidazole-4-carboxylate + H+ -> 5-amino-1-(5-phospho-D-ribosyl)imidazole + CO2 in the cytoplasm. 5aizc decarboxylase (EC 4.1.1.21), encoded by (unknown gene and CDV25_RS08915) or CDV25_RS08915.
Subsystem: Purine catabolism

- D-ribulose 5-phosphate(2-) <-> D-Arabinose 5-phosphate in the cytoplasm. arabinose-5-phosphate isomerase (EC 5.3.1.13), encoded by CDV25_RS08930.
Subsystem: Pentose and glucuronate interconversions

- Adenine + 5-Phospho-alpha-D-ribose 1-diphosphate -> AMP + Diphosphate in the cytoplasm. Adenine Phosphoribosyltransferase (EC 2.4.2.7, 2.4.2.8), encoded by CDV25_RS09065.
Subsystem: Nucleotide salvage pathway

- Benzamide + H2O -> benzoate + Ammonium in the cytoplasm. Acylamide aminohydrolase (EC 3.5.1.4), encoded by CDV25_RS08465.
Subsystem: Aminobenzoate degradation

- Benzamide [extracellular] <-> Benzamide [periplasm]. Benzamide diffusion extracellular to periplasm, no gene assigned.
Subsystem: Transport, extracellular

- dUTP + H2O -> dUMP + H+ + Diphosphate in the cytoplasm. DUTP Diphosphatase (EC 3.6.1.-, 3.6.1.23, 3.6.1.9), encoded by CDV25_RS03815.
- dUMP + H2O -> Deoxyuridine + phosphate in the cytoplasm. 5-Nucleotidase (dUMP) (EC 3.1.3.5, 3.1.3.89), encoded by CDV25_RS00060.
Subsystem: Pyrimidine catabolism

- dTTP + D-Glucose 1-phosphate + H+ -> dTDP-glucose(2-) + Diphosphate in the cytoplasm. Glucose-1-Phosphate Thymidylyltransferase (EC 2.7.7.24), encoded by CDV25_RS08060.
- dTDP-glucose(2-) -> dTDP-4-dehydro-6-deoxy-alpha-D-glucose(2-) + H2O in the cytoplasm. DTDPglucose 4, 6-Dehydratase (EC 4.2.1.46), encoded by CDV25_RS05445 or CDV25_RS08065.
Subsystem: Nucleotide sugar metabolism

- D-Glucose 1-phosphate + H+ + UTP <-> Diphosphate + UDPglucose in the cytoplasm. UTP-Glucose-1-Phosphate Uridylyltransferase (EC 2.7.7.9), encoded by CDV25_RS04095.
- UDPglucose <-> UDP-D-galactose(2-) in the cytoplasm. UDPglucose 4-Epimerase (EC 5.1.3.2), encoded by CDV25_RS09370.
Subsystem: Galactose metabolism

- ATP + L-glutamate + tRNA (Glu) -> AMP + L-Glutamyl-tRNA(Glu) + Diphosphate in the cytoplasm. Glutamyl-tRNA synthetase (EC 6.1.1.17), encoded by CDV25_RS05630.
Subsystem: tRNA Charging

- CO2 + H2O <-> H+ + Bicarbonate in the cytoplasm. Carboxylic Acid Dissociation (EC 4.2.1.1), encoded by CDV25_RS03105 or CDV25_RS04165.
Subsystem: Miscellaneous

- H2O + Isochorismate -> 2,3-Dihydro-2,3-dihydroxybenzoate + Pyruvate in the cytoplasm. isochorismatase (EC 3.3.2.1), encoded by CDV25_RS04115.
Subsystem: Biosynthesis of siderophore group nonribosomal peptides

- H2O + Diphosphate -> H+ + 2 phosphate in the cytoplasm. Inorganic Diphosphatase (EC 3.6.1.1), encoded by CDV25_RS00730.
Subsystem: Oxidative phosphorylation

- ATP + H2O + Selenide -> AMP + phosphate + Selenophosphate in the cytoplasm. Selenophosphate Synthase (EC 2.7.9.3), encoded by CDV25_RS02715.
Subsystem: Selenoamino acid metabolism

- H2O + Peptide-L-methionine + Oxidized thioredoxin <-> Peptide-L-methionine (R)-S-oxide + Reduced thioredoxin in the cytoplasm. Peptide-methionine thioredoxin-disulfide S-oxidoreductase, encoded by CDV25_RS03465.
Subsystem: Others

- H+ + NADPH + Oxidized thioredoxin <-> NADP+ + Reduced thioredoxin in the cytoplasm. Thioredoxin reductase (EC 1.8.1.9), encoded by CDV25_RS03530 or CDV25_RS04135.
Subsystem: Sulfur metabolism